TRNA-queuosine biosynthesis in Mycolicibacterium chubuense

Class: tRNA modification. Proteins placed by automatic annotation (unreviewed entries).

Member: tRNA-guanosine(34) preQ1 transglycosylase (EC 2.4.2.29). Genes: tgt (MCHUDSM44219_04155, A0A0J6VW13)
  7-aminomethyl-7-carbaguanine + guanosine(34) in tRNA = 7-aminomethyl-7-carbaguanosine(34) in tRNA + guanine [RHEA:24104]
